Amino acid metabolism > biosynthesis > glutamate family > glutamate-derived amino acids
Olea europaea, MapMan bin assignment (PLAZA 5.0)

Identifier: 4.1.1.1
Parent bin: Amino acid metabolism > biosynthesis > glutamate family
Child terms with annotated genes: Amino acid metabolism > biosynthesis > glutamate family > glutamate-derived amino acids > ornithine (9); Amino acid metabolism > biosynthesis > glutamate family > glutamate-derived amino acids > arginine (8); Amino acid metabolism > biosynthesis > glutamate family > glutamate-derived amino acids > gamma-aminobutyrate (GABA) (3); Amino acid metabolism > biosynthesis > glutamate family > glutamate-derived amino acids > proline (5)

Amino acid metabolism > biosynthesis > glutamate family > glutamate-derived amino acids > ornithine (9):
Oeu006991.2, Oeu013326.4, Oeu014252.1, Oeu017637.1, Oeu019002.1, Oeu021926.1, Oeu029905.1, Oeu048127.1, Oeu057671.1

Amino acid metabolism > biosynthesis > glutamate family > glutamate-derived amino acids > arginine (8):
- Oeu030920.1
- Oeu031257.1
- Oeu037781.1
- Oeu046772.1
- Oeu047648.2
- Oeu047812.2
- Oeu049772.1
- Oeu054655.1

Amino acid metabolism > biosynthesis > glutamate family > glutamate-derived amino acids > gamma-aminobutyrate (GABA) (3):
- Oeu012531.1
- Oeu022940.3
- Oeu009441.1

Amino acid metabolism > biosynthesis > glutamate family > glutamate-derived amino acids > proline (5):
Oeu059733.3 Oeu029492.1 Oeu001518.3 Oeu031367.1 Oeu050503.1
